Organism: Mus musculus (translated from human by orthology)
Evidence: text mining, prediction, high-throughput screens or automatic expansion of pathway diagrams; not curated as such by hand

Text-mined or predicted regulation:
1. Transcription factors without a cited paper, each regulates transcription of [this gene product]: Ctcf, Esr1, Fos, Hnf4a, Znf263 [PAZAR, DoRothEA confidence D]; Egr1 [HOCOMOCO, PAZAR, DoRothEA confidence C]; Foxj2 [ReMap, DoRothEA confidence D]; Stat1 [ENCODE-proximal, PAZAR, DoRothEA confidence D]

Target: Kncn
Identifier: Q307W7
Protein name: Kinocilin